Naphthalene degradation - Nereida sp. NH-UV-3
KEGG pathway ner00626
Organism: Nereida sp. NH-UV-3 (Prokaryotes > Bacteria > Alphaproteobacteria > Nereida)
Derived from the reference map by orthology, which does not show that the pathway is active here.
Only part of this genome's gene assignments is listed here.
Class: Metabolism > Xenobiotics biodegradation and metabolism

Reactions
  1-Hydroxymethylnaphthalene => 1-Naphthaldehyde. 1-Hydroxymethylnaphthalene + NAD+ <=> 1-Naphthaldehyde + NADH + H+ (R06917, EC 1.1.1.1). Catalysed by S-(hydroxymethyl)glutathione dehydrogenase / alcohol dehydrogenase: flhA (NeNHUV3_14460).
  (2-Naphthyl)methanol => 2-Naphthaldehyde. (2-Naphthyl)methanol + NAD+ <=> 2-Naphthaldehyde + NADH + H+ (R06927, EC 1.1.1.1). Catalysed by S-(hydroxymethyl)glutathione dehydrogenase / alcohol dehydrogenase: flhA.
